L-leucine biosynthesis in Pararhodospirillum photometricum DSM 122

Class: Amino-acid biosynthesis. Proteins placed by automatic annotation (unreviewed entries).

Sub-pathway: L-leucine from 3-methyl-2-oxobutanoate
Step 1 of 4: 2-isopropylmalate synthase (EC 2.3.3.13). Genes: leuA (RSPPHO_01938, H6SKP9), leuA (RSPPHO_03122, H6SR26)
  3-methyl-2-oxobutanoate + acetyl-CoA + H2O = (2S)-2-isopropylmalate + CoA + H(+) [RHEA:21524]
Step 2 of 4: 3-isopropylmalate dehydratase (EC 4.2.1.33). Genes: leuD (RSPPHO_02108, H6SL69), leuC (RSPPHO_02111, H6SL72)
  (2R,3S)-3-isopropylmalate = (2S)-2-isopropylmalate [RHEA:32287]
Step 3 of 4: 3-isopropylmalate dehydrogenase (EC 1.1.1.85). Genes: leuB (RSPPHO_00357, H6SNA7)
  (2R,3S)-3-isopropylmalate + NAD(+) = 4-methyl-2-oxopentanoate + CO2 + NADH [RHEA:32271]
Step 4 of 4: branched-chain-amino-acid transaminase (EC 2.6.1.42). Genes: ilvE (RSPPHO_02087, H6SL48)
  L-isoleucine + 2-oxoglutarate = (S)-3-methyl-2-oxopentanoate + L-glutamate [RHEA:24801]
  L-valine + 2-oxoglutarate = 3-methyl-2-oxobutanoate + L-glutamate [RHEA:24813]
  L-leucine + 2-oxoglutarate = 4-methyl-2-oxopentanoate + L-glutamate [RHEA:18321]
